Organism: Fannyhessea vaginae DSM 15829. Proteins placed by automatic annotation (unreviewed entries).

Sub-pathway: D-ribose 5-phosphate from beta-D-ribopyranose
Step 2 of 2: ribokinase (EC 2.7.1.15). Genes: rbsK (HMPREF0091_10203, F1T3G2), rbsK (HMPREF0091_10204, F1T3G3), rbsK (HMPREF0091_10487, F1T496)
  D-ribose + ATP = D-ribose 5-phosphate + ADP + H(+) [RHEA:13697]

Pathway: D-ribose degradation (carbohydrate metabolism) in Fannyhessea vaginae DSM 15829.
